Starch and sucrose metabolism - Molothrus aeneus (bronzed cowbird)
KEGG pathway maen00500
Organism: Molothrus aeneus (bronzed cowbird) (Eukaryotes > Animals > Birds > Passeriformes)
The steps and any description are KEGG's general ones. This genome's genes are matched to them by orthology.
Only part of this genome's gene assignments is listed here.
Class: Metabolism > Carbohydrate metabolism

Glycogen degradation, glycogen => glucose-6P (module M00855, partly present):
1. Starch => D-Glucose 1-phosphate. Starch + Orthophosphate <=> Amylose + D-Glucose 1-phosphate (R02111, EC 2.4.1.1). Catalysed by glycogen debranching enzyme: AGL (136559908).
2. D-Glucose 1-phosphate <=> D-Glucose 6-phosphate (R08639, EC 5.4.2.2). Catalysed by phosphoglucomutase: PGM1 (136559872).

Further reactions:
  D-Glucose => D-Glucose 6-phosphate. ATP + D-Glucose <=> ADP + D-Glucose 6-phosphate (R00299, EC 2.7.1.2). Catalysed by glucokinase: GCK (136567767).
  D-Glucose 6-phosphate => D-Glucose. D-Glucose 6-phosphate + H2O <=> D-Glucose + Orthophosphate (R00303, EC 3.1.3.9). Catalysed by glucose-6-phosphatase: G6PC2 (136558978), G6PC1 (136567393), G6PC3 (136567506).
  D-Glucose 1-phosphate => alpha-D-Glucose 1,6-bisphosphate. 3-Phospho-D-glyceroyl phosphate + D-Glucose 1-phosphate <=> 3-Phospho-D-glycerate + alpha-D-Glucose 1,6-bisphosphate (R01660, EC 2.7.1.106). Catalysed by glucose-1,6-bisphosphate synthase: PGM2L1 (136571442).
  Maltose => D-Glucose. Maltose + H2O <=> 2 D-Glucose (R00028, EC 3.2.1.20). Catalysed by lysosomal alpha-glucosidase: 136563253, GAA (136566609); neutral alpha-glucosidase C: GANC (136558140).
  UDP-glucose => D-Glucose 1-phosphate. UDP-glucose + H2O <=> UMP + D-Glucose 1-phosphate (R00287, EC 3.6.1.9). Catalysed by ectonucleotide pyrophosphatase/phosphodiesterase family member 1/3: ENPP3 (136554761), ENPP1 (136554762).
  Sucrose => D-Glucose + D-Fructose. Sucrose + H2O <=> D-Fructose + D-Glucose (R00801, EC 3.2.1.20). Catalysed by lysosomal alpha-glucosidase: 136563253, GAA; neutral alpha-glucosidase C: GANC.
